Pyrimidine metabolism in Cenarchaeum symbiosum (strain A)
Subsystem of Path2Models BMID000000141317, a genome-scale metabolic model of Cenarchaeum symbiosum (strain A). It holds 34 reactions and 35 genes.
The model assigns no subsystems; reactions are grouped by the KEGG pathway of their KEGG reaction, so a group may be only a fragment of its pathway. Arrows are two-way because the pipeline did not curate directions.

reaction | equation | compartment | EC | gene rule | PMID
MNXR56029_i: ATP:UMP phosphotransferase | UDP + ADP <-> ATP + UMP(2-) | intracellular | 2.7.4.14, 2.7.4.22, 2.7.4.25, 2.7.4.4 | CENSYa_1531 or CENSYa_0322 | -
MNXR3967_i: orotidine-5'-phosphate carboxy-lyase (UMP-forming) | H(+) + orotidine 5'-phosphate(3-) <-> CO(2) + UMP(2-) | intracellular | 4.1.1.23 | CENSYa_1468 | -
MNXR3903_i: Uridine triphosphate pyrophosphohydrolase | H(+) + diphosphate(3-) + UMP(2-) <-> UTP (3-) + H2O | intracellular | 3.1.3.31, 3.1.4.1, 3.6.1.19, 3.6.1.23, 3.6.1.8, 3.6.1.9 | CENSYa_1640 | -
MNXR59158_i: UTP:RNA uridylyltransferase | diphosphate(3-) + A 3'-phosphopolynucleotide <-> UTP (3-) + A 3'-phosphopolynucleotide | intracellular | 2.7.7.48, 2.7.7.52, 2.7.7.6 | CENSYa_0303 or CENSYa_0408 or CENSYa_0467 or CENSYa_0962 or CENSYa_0963 or CENSYa_1420 or CENSYa_1544 or CENSYa_1566 or CENSYa_1567 or CENSYa_1568 or CENSYa_1610 or CENSYa_1421 | -
MNXR59157_i: CTP:RNA cytidylyltransferase (DNA-directed) | A 3'-phosphopolynucleotide + CTP(3-) <-> diphosphate(3-) + A 3'-phosphopolynucleotide | intracellular | 2.7.7.48, 2.7.7.6 | CENSYa_0303 or CENSYa_0408 or CENSYa_0467 or CENSYa_0962 or CENSYa_0963 or CENSYa_1420 or CENSYa_1544 or CENSYa_1566 or CENSYa_1567 or CENSYa_1568 or CENSYa_1610 or CENSYa_1421 | -
MNXR55810_i: Orotidine-5'-phosphate:diphosphate phospho-alpha-D-ribosyl-transferase | orotate + 5-phosphoribosyl diphosphate <-> diphosphate(3-) + orotidine 5'-phosphate(3-) | intracellular | 2.4.2.10 | CENSYa_1686 | -
MNXR14584_i: Deoxycytidine triphosphate:DNA deoxynucleotidyltransferase (DNA-directed) | diphosphate(3-) + DNA <-> dCTP(3-) + DNA | intracellular | 2.7.7.7 | CENSYa_1180 or CENSYa_1827 or CENSYa_1840 or CENSYa_1926 | -
MNXR4649_i: 2'-Deoxyuridine 5'-triphosphate:oxydized-thioredoxin 2'-oxidoreductase | thioredoxin + CTP(3-) <-> thioredoxin disulfide + H2O + dCTP(3-) | intracellular | 1.17.4.2 | CENSYa_1771 | -
MNXR55764_i: ATP:dCDP phosphotransferase | H(+) + ATP + dCDP <-> dCTP(3-) + ADP | intracellular | 2.7.4.6 | CENSYa_0296 | -
MNXR55892_i: 2'-Deoxyuridine 5'-diphosphate:oxidized-thioredoxin 2'-oxidoreductase | thioredoxin + UDP <-> thioredoxin disulfide + H2O + dUDP | intracellular | 1.17.4.1 | CENSYa_1770 | -
MNXR55763_i: ATP:dUDP phosphotransferase | H(+) + ATP + dUDP <-> dUTP(3-) + ADP | intracellular | 2.7.4.6 | CENSYa_0296 | -
MNXR4651_i: 2'-Deoxyuridine 5'-triphosphate:oxydized-thioredoxin 2'-oxidoreductase | thioredoxin disulfide + H2O + dUTP(3-) <-> UTP (3-) + thioredoxin | intracellular | 1.17.4.2 | CENSYa_1771 | -
MNXR5117_i: NADPH:oxidized-thioredoxin oxidoreductase | H(+) + thioredoxin disulfide + NADPH <-> thioredoxin + NADP(+) | intracellular | 1.6.4.5, 1.8.1.9 | CENSYa_0363 | -
MNXR55890_i: 2'-Deoxycytidine diphosphate:oxidized-thioredoxin 2'-oxidoreductase | thioredoxin + CDP <-> thioredoxin disulfide + H2O + dCDP | intracellular | 1.17.4.1 | CENSYa_1770 | -
MNXR55188_i: ATP:dCMP phosphotransferase | dCDP + ADP <-> dCMP(2-) + ATP | intracellular | 2.7.4.14, 2.7.4.25, 2.7.4.- | CENSYa_0322 | -
MNXR1461_i: dCMP aminohydrolase | H(+) + H2O + dCMP(2-) <-> NH4(+) + dUMP | intracellular | 3.5.4.12, 3.5.4.14 | CENSYa_1181 | -
MNXR56041_i: ATP:dUMP phosphotransferase | dUDP + ADP <-> dUMP + ATP | intracellular | 2.7.4.14, 2.7.4.22, 2.7.4.25, 2.7.4.4, 2.7.4.9, 2.7.4.- | CENSYa_1529 | -
MNXR1816_i: dUTP nucleotidohydrolase | H2O + dUTP(3-) <-> H(+) + diphosphate(3-) + dUMP | intracellular | 3.6.1.19, 3.6.1.23 | CENSYa_1640 | -
MNXR14585_i: deoxythymidine triphosphate:DNA deoxynucleotidyltransferase (DNA-directed) | diphosphate(3-) + DNA <-> dTTP(3-) + DNA | intracellular | 2.7.7.7 | CENSYa_1180 or CENSYa_1827 or CENSYa_1840 or CENSYa_1926 | -
MNXR55761_i: ATP:dTDP phosphotransferase | H(+) + dTDP + ATP <-> dTTP(3-) + ADP | intracellular | 2.7.4.6 | CENSYa_0296 | -
MNXR1317_i: UTP:ammonia ligase (ADP-forming) | 2 H(+) + CTP(3-) + ADP + phosphate <-> UTP (3-) + NH4(+) + ATP | intracellular | 6.3.4.2 | CENSYa_1274 | -
MNXR55759_i: ATP:UDP phosphotransferase | H(+) + UDP + ATP <-> UTP (3-) + ADP | intracellular | 2.7.4.6 | CENSYa_0296 | -
MNXR32700_i: UTP:L-glutamine amido-ligase (ADP-forming) | 2 H(+) + CTP(3-) + ADP + L-glutamate + phosphate <-> UTP (3-) + H2O + ATP + L-glutamine zwitterion | intracellular | 6.3.4.2 | CENSYa_1274 | -
MNXR33037_i: hydrogen-carbonate:L-glutamine amido-ligase (ADP-forming, carbamate-phosphorylating) | H2O + 2 ATP + L-glutamine zwitterion + bicarbonate <-> 2 H(+) + carbamoyl phosphate(2-) + 2 ADP + L-glutamate + phosphate | intracellular | 6.3.5.5 | CENSYa_0769 or CENSYa_0770 or CENSYa_0771 | -
MNXR856_i: carbamoyl-phosphate:L-aspartate carbamoyltransferase | H(+) + N-carbamoyl-L-aspartate(2-) + phosphate <-> carbamoyl phosphate(2-) + L-aspartate(1-) | intracellular | 2.1.3.2 | CENSYa_1440 or CENSYa_1441 | -
MNXR55753_i: dCDP nucleotidohydrolase | H2O + dCDP <-> H(+) + dCMP(2-) + phosphate | intracellular | 3.6.1.12, 3.6.1.15, 3.6.1.19, 3.6.1.6, 3.6.1.9 | CENSYa_0322 | -
MNXR9364_i: (S)-dihydroorotate:fumarate oxidoreductase | orotate + succinate(2-) <-> (S)-dihydroorotate + fumarate(2-) | intracellular | 1.3.98.1 | CENSYa_0556 | -
MNXR59294_i: (S)-dihydroorotate:quinone oxidoreductase | orotate + a quinol <-> a quinone + (S)-dihydroorotate | intracellular | 1.3.5.2 | CENSYa_0556 | -
MNXR5700_i: (S)-dihydroorotate:NAD+ oxidoreductase | H(+) + NADH(2-) + orotate <-> (S)-dihydroorotate + NAD(+) | intracellular | 1.3.1.14, 1.3.3.2, 1.3.99.11 | CENSYa_0556 | -
MNXR1580_i: 5,6-Dihydrouracil amidohydrolase | H2O + 5,6-dihydrouracil <-> H(+) + N-carbamoyl-beta-alaninate | intracellular | 3.5.2.2 | CENSYa_0031 | -
MNXR55760_i: ATP:CDP phosphotransferase | H(+) + CDP + ATP <-> CTP(3-) + ADP | intracellular | 2.7.4.3, 2.7.4.6 | CENSYa_0296 | -
MNXR55182_i: ATP:CMP phosphotransferase | CDP + ADP <-> ATP + CMP | intracellular | 2.7.4.14, 2.7.4.25, 2.7.4.3 | CENSYa_0322 | -
MNXR55303_i: ATP:dTMP phosphotransferase | dTDP + ADP <-> dTMP + ATP | intracellular | 2.7.4.12, 2.7.4.9 | CENSYa_1529 | -
MNXR55230_i: 5,6-Dihydrothymine amidohydrolase | H2O + 5,6-dihydrothymine <-> H(+) + 3-ureido-isobutyrate | intracellular | 3.5.2.2 | CENSYa_0031 | -